# Aminobenzoate degradation - Cupriavidus oxalaticus
KEGG pathway cox00627
Organism: Cupriavidus oxalaticus (Prokaryotes > Bacteria > Betaproteobacteria > Cupriavidus)
Genes are placed on KEGG's reference pathway by orthology. The organism may not use every step.
Class: Metabolism > Xenobiotics biodegradation and metabolism

## Reactions
* Anthranilate => Catechol. Anthranilate + Oxygen + NADH + H+ <=> Catechol + Ammonia + CO2 + NAD+ (R00823, EC 1.14.12.1). Catalysed by anthranilate 1,2-dioxygenase large subunit: E0W60_08900; anthranilate 1,2-dioxygenase small subunit: E0W60_08895.
* Anthranilate => Catechol. Anthranilate + Oxygen + NADPH + H+ <=> Catechol + Ammonia + CO2 + NADP+ (R00825, EC 1.14.12.1). Catalysed by anthranilate 1,2-dioxygenase large subunit: E0W60_08900; anthranilate 1,2-dioxygenase small subunit: E0W60_08895.
* 2,3-Dihydroxybenzoate => Catechol. 2,3-Dihydroxybenzoate <=> Catechol + CO2 (R00821, EC 4.1.1.46). Catalysed by 2,3-dihydroxybenzoate decarboxylase: E0W60_08945.
* Anthranilate => Anthraniloyl-CoA. ATP + Anthranilate + CoA <=> AMP + Diphosphate + Anthraniloyl-CoA (R00982, EC 6.2.1.32). Catalysed by 2-aminobenzoate-CoA ligase: E0W60_21735.
* Anthraniloyl-CoA => 2-Amino-5-oxocyclohex-1-enecarbonyl-CoA. Anthraniloyl-CoA + Oxygen + 2 NADH + 2 H+ <=> 2-Amino-5-oxocyclohex-1-enecarbonyl-CoA + H2O + 2 NAD+ (R03998, EC 1.14.13.40). Catalysed by anthraniloyl-CoA monooxygenase: E0W60_21755.
* Anthraniloyl-CoA => 2-Amino-5-oxocyclohex-1-enecarbonyl-CoA. Anthraniloyl-CoA + Oxygen + 2 NADPH + 2 H+ <=> 2-Amino-5-oxocyclohex-1-enecarbonyl-CoA + H2O + 2 NADP+ (R03999, EC 1.14.13.40). Catalysed by anthraniloyl-CoA monooxygenase: E0W60_21755.
* Benzoyl phosphate => Benzoate. Benzoyl phosphate + H2O <=> Benzoate + Orthophosphate (R01421, EC 3.6.1.7). Catalysed by acylphosphatase: E0W60_25680.
* Benzoate => Benzoyl-CoA. ATP + Benzoate + CoA <=> AMP + Diphosphate + Benzoyl-CoA (R01422, EC 6.2.1.25). Catalysed by benzoate-CoA ligase: E0W60_03195, E0W60_17010.
* 4-Hydroxybenzaldehyde => 4-Hydroxybenzoate. 4-Hydroxybenzaldehyde + NAD+ + H2O <=> 4-Hydroxybenzoate + NADH + H+ (R01293, EC 1.2.1.28). Catalysed by benzaldehyde dehydrogenase (NAD): E0W60_15785, E0W60_03865.
* 4-Hydroxyphenylglyoxylate => 4-Hydroxybenzaldehyde. 4-Hydroxyphenylglyoxylate <=> 4-Hydroxybenzaldehyde + CO2 (R02672, EC 4.1.1.7). Catalysed by benzoylformate decarboxylase: E0W60_15780.
* Parathion => Paraoxon. Parathion + [Reduced NADPH---hemoprotein reductase] + Oxygen <=> Paraoxon + [Oxidized NADPH---hemoprotein reductase] + Sulfur + H2O (R05259, EC 1.14.14.1). Catalysed by cytochrome P450 / NADPH-cytochrome P450 reductase: E0W60_09205.
* Nitrobenzene => Nitrosobenzene. Nitrobenzene + NADPH + H+ <=> Nitrosobenzene + NADP+ + H2O (R05401, EC 1.7.1.16). Catalysed by nitrobenzene nitroreductase: E0W60_03595.
* Nitrosobenzene => Hydroxylaminobenzene. Nitrosobenzene + NADPH + H+ <=> Hydroxylaminobenzene + NADP+ (R05400, EC 1.7.1.16). Catalysed by nitrobenzene nitroreductase: E0W60_03595.
* alpha-Oxo-benzeneacetic acid => Benzaldehyde. alpha-Oxo-benzeneacetic acid <=> Benzaldehyde + CO2 (R01764, EC 4.1.1.7). Catalysed by benzoylformate decarboxylase: E0W60_15780.
* Benzaldehyde => Benzoate. Benzaldehyde + NAD+ + H2O <=> Benzoate + NADH + H+ (R01419, EC 1.2.1.28). Catalysed by benzaldehyde dehydrogenase (NAD): E0W60_15785, E0W60_03865.
* Phenol => 4-Hydroxybenzoate. 4-Hydroxybenzoate <=> Phenol + CO2 (R01238, EC 4.1.1.61). Catalysed by flavin prenyltransferase: E0W60_25775.
* Nitrobenzene => Catechol. Nitrobenzene + Oxygen + NADH + H+ <=> Catechol + Nitrite + NAD+ (R07706, EC 1.14.12.23). Catalysed by naphthalene 1,2-dioxygenase ferredoxin component: E0W60_10135.
* o-Nitrobenzoate => o-Hydroxylaminobenzoate. o-Nitrobenzoate + 2 NADPH + 2 H+ <=> o-Hydroxylaminobenzoate + 2 NADP+ + H2O (R07727, EC 1.7.1.-). Catalysed by 2-nitrobenzoate nitroreductase: E0W60_03785.
* o-Hydroxylaminobenzoate <=> 3-Hydroxyanthranilate (R07730, EC 5.4.99.-). Catalysed by 2-hydroxylaminobenzoate mutase: E0W60_03740.
* Crotonoyl-CoA => (S)-3-Hydroxybutanoyl-CoA. (S)-3-Hydroxybutanoyl-CoA <=> Crotonoyl-CoA + H2O (R03026, EC 4.2.1.17). Catalysed by enoyl-CoA hydratase: E0W60_25590.
* Thiobenzamide => Thiobenzamide S-oxide. Thiobenzamide + Oxygen + NADPH + H+ <=> Thiobenzamide S-oxide + NADP+ + H2O (R07836, EC 1.14.13.-). Catalysed by monooxygenase: E0W60_15975.
* Thiobenzamide S-oxide => Thiobenzamide S,S-dioxide. Thiobenzamide S-oxide + NADPH + H+ + Oxygen <=> Thiobenzamide S,S-dioxide + NADP+ + H2O (R07837, EC 1.14.13.-). Catalysed by monooxygenase: E0W60_15975.
* Benzonitrile => Benzoate. Benzonitrile + 2 H2O <=> Benzoate + Ammonia (R05591, EC 3.5.5.1). Catalysed by nitrilase: E0W60_03660, E0W60_33195.
* Benzonitrile => Benzamide. Benzonitrile + H2O <=> Benzamide (R05596, EC 4.2.1.84). Catalysed by nitrile hydratase subunit alpha: E0W60_28155; nitrile hydratase subunit beta: nthB (E0W60_28160).
* Benzamide => Benzoate. Benzamide + H2O <=> Benzoate + Ammonia (R05590, EC 3.5.1.4). Catalysed by amidase: E0W60_09975, E0W60_18905, E0W60_02910, E0W60_05000, E0W60_28435, E0W60_28225, E0W60_32490.
* 2-Pyrone-4,6-dicarboxylate => (1E)-4-Oxobut-1-ene-1,2,4-tricarboxylate. 2-Pyrone-4,6-dicarboxylate + H2O <=> (1E)-4-Oxobut-1-ene-1,2,4-tricarboxylate (R04277, EC 3.1.1.57). Catalysed by 2-pyrone-4,6-dicarboxylate lactonase: E0W60_28375.
* 3-Hydroxy-5-oxohexanoate => 3-Hydroxy-5-oxohexanoyl-CoA. 3-Hydroxy-5-oxohexanoate + Acetyl-CoA <=> 3-Hydroxy-5-oxohexanoyl-CoA + Acetate (R07832, EC 2.8.3.8). Catalysed by acetate CoA/acetoacetate CoA-transferase alpha subunit: E0W60_31110; acetate CoA/acetoacetate CoA-transferase beta subunit: E0W60_31105.
* 3-Hydroxyaminophenol <=> Aminohydroquinone (R06988, EC 5.4.4.3). Catalysed by 3-(hydroxyamino)phenol mutase: glnA (E0W60_21165).
* 3-Hydroxyaminophenol <=> 4-Aminocatechol (R09284, EC 5.4.4.3). Catalysed by 3-(hydroxyamino)phenol mutase: glnA.
